One subsystem of EMBL GEMs Paeniglutamicibacter gangotriensis Lz1y, a genome-scale metabolic model of Paeniglutamicibacter gangotriensis Lz1y: 16 reactions and 1 gene.
The model file names no subsystems; reactions are grouped by the subsystem or pathway that their identifiers have in BiGG, VMH, KEGG or MetaCyc, so a group may be only a fragment of its pathway.

- 4-Hydroxybenzaldehyde [extracellular space] <=> 4-Hydroxybenzaldehyde [periplasm]. 4-hydroxybenzaldehyde transport via diffusion (extracellular to periplasm), no gene assigned.
- Arsenate [extracellular space] <=> Arsenate [periplasm]. Arsenate transporter (extracellular to periplasm), no gene assigned.
- Benzyl alcohol [periplasm] <=> Benzyl alcohol [extracellular space]. Benzyl alcohol transport via diffusion (extraorganism to periplasm), no gene assigned.
- Benzoate [extracellular space] <=> Benzoate [periplasm]. Benzoate transport via diffusion (extracellular to periplasm), no gene assigned.
- Dodecanoate (n-C12:0) [extracellular space] => Dodecanoate (n-C12:0) [periplasm]. Fatty acid (dodecanoate) transport via facilitated irreversible diffusion (extracellular to periplasm), no gene assigned.
- Hexadecanoate (n-C16:0) [extracellular space] => Hexadecanoate (n-C16:0) [periplasm]. Hexadecanoate transport via facilitated irreversible diffusion (extracellular to periplasm), no gene assigned.
- Hexadecenoate (n-C16:1) [extracellular space] => Hexadecenoate (n-C16:1) [periplasm]. Hexadecenoate transport via facilitated irreversible diffusion (extracellular to periplasm), no gene assigned.
- 4-Hydroxyphenylacetate [extracellular space] <=> 4-Hydroxyphenylacetate [periplasm]. 4-hydroxyphenylacetate transport via diffusion (extracellular to periplasm), encoded by WP_007270688.1.
- Octadecanoate (n-C18:0) [extracellular space] => Octadecanoate (n-C18:0) [periplasm]. Octadecanoate transport via facilitated irreversible diffusion (extracellular to periplasm), no gene assigned.
- Octadecenoate (n-C18:1) [extracellular space] => Octadecenoate (n-C18:1) [periplasm]. Octadecenoate (n-C18:1) transport via facilitated irreversible diffusion (extracellular to periplasm), no gene assigned.
- Protoheme [periplasm] => Protoheme [extracellular space]. Protoheme transport irreversible out via diffusion (periplasm to extracellular), no gene assigned.
- P-methyltoluene [extracellular space] <=> P-methyltoluene [periplasm]. P Xylt1, no gene assigned.
- H+ [periplasm] + Salmochelin-S4-Fe-III [extracellular space] => H+ [cytosol] + Salmochelin-S4-Fe-III [periplasm]. Salmochelin S4 Fe III transport via ton system extracellular, no gene assigned.
- Tetradecanoate (n-C14:0) [extracellular space] => Tetradecanoate (n-C14:0) [periplasm]. Tetradecanoate transport via facilitated irreversible diffusion (extracellular to periplasm), no gene assigned.
- Tetradecenoate (n-C14:1) [extracellular space] => Tetradecenoate (n-C14:1) [periplasm]. Tetradecenoate transport via facilitated irreversible diffusion (extracellular to periplasm), no gene assigned.
- Vanillate [extracellular space] <=> Vanillate [periplasm]. Vanillate transport via diffusion  extracellular to periplasm, no gene assigned.

Subsystem: Transport, Outer Membrane